Pathway: beta-Alanine metabolism - Advenella alkanexedens
KEGG pathway aaln00410
Organism: Advenella alkanexedens (Prokaryotes > Bacteria > Betaproteobacteria > Advenella)
Derived from the reference map by orthology, which does not show that the pathway is active here.
Class: Metabolism > Metabolism of other amino acids

Reactions:
  Propenoyl-CoA <=> 3-Hydroxypropionyl-CoA. 3-Hydroxypropionyl-CoA <=> Propenoyl-CoA + H2O (R03045, EC 4.2.1.17). Catalysed by enoyl-CoA hydratase: Q3V95_02960; 3-hydroxyacyl-CoA dehydrogenase / enoyl-CoA hydratase / 3-hydroxybutyryl-CoA epimerase: Q3V95_11265.
  3-Oxopropanoate => Acetyl-CoA. 3-Oxopropanoate + CoA + NAD+ <=> Acetyl-CoA + CO2 + NADH + H+ (R00705, EC 1.2.1.18, 1.2.1.27). Catalysed by malonate-semialdehyde dehydrogenase (acetylating) / methylmalonate-semialdehyde dehydrogenase: Q3V95_12680, Q3V95_13250.
  3-Oxopropanoate => Acetyl-CoA. 3-Oxopropanoate + CoA + NADP+ <=> Acetyl-CoA + CO2 + NADPH + H+ (R00706, EC 1.2.1.18). Catalysed by malonate-semialdehyde dehydrogenase (acetylating) / methylmalonate-semialdehyde dehydrogenase: Q3V95_12680, Q3V95_13250.
  3-Oxopropanoate <=> beta-Alanine. L-Alanine + 3-Oxopropanoate <=> Pyruvate + beta-Alanine (R00907, EC 2.6.1.18). Catalysed by beta-alanine--pyruvate transaminase: Q3V95_07935.
  beta-Alanine => Pantothenate. ATP + (R)-Pantoate + beta-Alanine <=> AMP + Diphosphate + Pantothenate (R02473, EC 6.3.2.1). Catalysed by pantoate--beta-alanine ligase: panC (Q3V95_03350).
  L-Aspartate => beta-Alanine. L-Aspartate <=> beta-Alanine + CO2 (R00489, EC 4.1.1.11, 4.1.1.15). Catalysed by aspartate 1-decarboxylase: panD (Q3V95_13145); glutamate decarboxylase: Q3V95_02340.
